Tetrahydrofolate interconversion in Heterobasidion irregulare TC 32-1

Class: One-carbon metabolism. Proteins placed by automatic annotation (unreviewed entries).

Member: glycine hydroxymethyltransferase (EC 2.1.2.1). Genes: HETIRDRAFT_442258 (W4JQR3)
  (6R)-5,10-methylene-5,6,7,8-tetrahydrofolate + glycine + H2O = (6S)-5,6,7,8-tetrahydrofolate + L-serine [RHEA:15481]
Member: formate--tetrahydrofolate ligase (EC 6.3.4.3). Genes: HETIRDRAFT_122342 (W4KKP7)
  (6S)-5,6,7,8-tetrahydrofolate + formate + ATP = (6R)-10-formyltetrahydrofolate + ADP + phosphate [RHEA:20221]
Other members. Genes: HETIRDRAFT_445887 (W4K050), HETIRDRAFT_471420 (W4KK72)
